Biotin biosynthesis in [Torrubiella] hemipterigena

Class: Cofactor biosynthesis. Proteins placed by automatic annotation (unreviewed entries).

Other members. Genes: VHEMI07467 (A0A0A1TLF1), VHEMI07468 (A0A0A1TMZ9)
